One subsystem of AGORA2 Bacillus megaterium DSM319, a genome-scale metabolic model of Bacillus megaterium DSM319, version 2.01: 12 reactions and 19 genes.

1. Alanine glyoxylate aminotransferase (irreversible), EC 2.6.1.44
   L-alanine + glyoxylate -> Glycine + Pyruvate  (cytosol)
   Genes: g.2568.peg.2075 and g.2568.peg.2075

2. L-alanine dehydrogenase, EC 1.4.1.1
   L-alanine + H2O + NAD+ -> H+ + NADH + Ammonium + Pyruvate  (cytosol)
   Genes: 592022.4.4773.peg or 592022.4.5178.peg

3. Alanine Racemase, EC 5.1.1.1
   L-alanine <-> D-alanine  (cytosol)
   Genes: 592022.4.186.peg

4. D-alanine--D-alanine ligase (EC 6.3.2.4)
   2 D-alanine + ATP -> ADP + D-Alanyl-D-alanine + H+ + phosphate  (cytosol)

5. D-Amino acid dehydrogenase, EC 1.4.99.1
   D-alanine + FAD + H2O -> FADH2 + Ammonium + Pyruvate  (cytosol)
   Genes: g.2568.peg.1198

6. N-Acetyl-L-Aspartate Amidohydrolase, EC 3.5.1.15
   N-acetyl-L-aspartate(2-) + H2O -> Acetate + L-aspartate  (cytosol)
   Genes: g.2568.peg.1423

7. Argininosuccinate Synthase, EC 6.3.4.5
   L-aspartate + ATP + L-citrulline -> AMP + N(omega)-(L-Arginino)succinate + H+ + Diphosphate  (cytosol)
   Genes: 592022.4.4776_23.peg

8. Argininosuccinate Lyase, EC 4.3.2.1
   N(omega)-(L-Arginino)succinate <-> L-arginine + Fumarate  (cytosol)
   Genes: 592022.4.220_25.peg or 592022.4.4775_26.peg

9. Asparagine Synthase (Glutamine-Hydrolysing), EC 6.3.5.4
   L-aspartate + ATP + L-glutamine + H2O -> AMP + L-asparagine + L-glutamate + H+ + Diphosphate  (cytosol)
   Genes: 592022.4.1029_11.peg or 592022.4.1030_11.peg or 592022.4.565_14.peg

10. L-Asparagine Amidohydrolase / Cyanoamino Acid Metabolism / Nitrogen Metabolism Ec:3.5.1.1 Ec:3.5.1.38
   L-asparagine + H2O -> L-aspartate + Ammonium  (cytosol)
   Genes: 592022.4.3080_16.peg or 592022.4.3715_15.peg or 592022.4.4334_15.peg

11. L-aspartase, EC 4.3.1.1
   L-aspartate -> Fumarate + Ammonium  (cytosol)
   Genes: 592022.4.peg.2035 or 592022.4.peg.4119 or 592022.4.peg.4710

12. Aspartate Transaminase, EC 2.6.1.1
   2-Oxoglutarate + L-aspartate <-> L-glutamate + Oxaloacetate  (cytosol)
   Genes: 592022.4.1305.peg

Subsystem: Alanine and aspartate metabolism